CMP-3-deoxy-D-manno-octulosonate biosynthesis in Geobacter pickeringii

Class: Nucleotide-sugar biosynthesis. Proteins placed by automatic annotation (unreviewed entries).

Sub-pathway: CMP-3-deoxy-D-manno-octulosonate from 3-deoxy-D-manno-octulosonate and CTP
Step 1 of 1: 3-deoxy-manno-octulosonate cytidylyltransferase (EC 2.7.7.38). Genes: kdsB (GPICK_06130, A0A0B5BD35)
  3-deoxy-alpha-D-manno-oct-2-ulosonate + CTP = CMP-3-deoxy-beta-D-manno-octulosonate + diphosphate [RHEA:23448]
